Pathway: Glyoxylate and dicarboxylate metabolism - Pasteurellaceae bacterium NI1060
KEGG pathway pban00630
Organism: Pasteurellaceae bacterium NI1060 (Prokaryotes > Bacteria > other Gammaproteobacteria > unclassified Pasteurellaceae)
The steps and any description are KEGG's general ones. This genome's genes are matched to them by orthology.
Only part of this genome's gene assignments is listed here.
Class: Metabolism > Carbohydrate metabolism

## Glyoxylate cycle (module M00012, partly present)
1. Acetyl-CoA + Oxaloacetate <=> Citrate. Citrate + CoA <=> Acetyl-CoA + H2O + Oxaloacetate (R00351, EC 2.3.3.1). Catalysed by citrate synthase: AC062_0262.
2. Citrate <=> cis-Aconitate. Citrate <=> cis-Aconitate + H2O (R01325, EC 4.2.1.3). Catalysed by aconitate hydratase 2 / 2-methylisocitrate dehydratase: AC062_0261.
3. cis-Aconitate <=> Isocitrate. Isocitrate <=> cis-Aconitate + H2O (R01900, EC 4.2.1.3). Catalysed by aconitate hydratase 2 / 2-methylisocitrate dehydratase: AC062_0261.
4. Isocitrate => Glyoxylate. Reaction R00479.
5. Acetyl-CoA + Glyoxylate => (S)-Malate. Reaction R00472 or R00473 then R10612.
6. (S)-Malate <=> Oxaloacetate. (S)-Malate + NAD+ <=> Oxaloacetate + NADH + H+ (R00342, EC 1.1.1.37). Catalysed by malate dehydrogenase: AC062_2424.

## Further reactions
Acetyl-CoA => Acetoacetyl-CoA. 2 Acetyl-CoA <=> CoA + Acetoacetyl-CoA (R00238, EC 2.3.1.9). Catalysed by acetyl-CoA C-acetyltransferase: AC062_1423.
2-Phosphoglycolate => Glycolate. 2-Phosphoglycolate + H2O <=> Glycolate + Orthophosphate (R01334, EC 3.1.3.18). Catalysed by phosphoglycolate phosphatase: AC062_0839.
Hydrogen peroxide => Oxygen. 2 Hydrogen peroxide <=> Oxygen + 2 H2O (R00009, EC 1.11.1.6). Catalysed by catalase: AC062_0194.
Glycine => L-Serine. 5,10-Methylenetetrahydrofolate + Glycine + H2O <=> Tetrahydrofolate + L-Serine (R00945, EC 2.1.2.1). Catalysed by glycine hydroxymethyltransferase: AC062_1541.
Hydroxypyruvate => D-Glycerate. D-Glycerate + NAD+ <=> Hydroxypyruvate + NADH + H+ (R01388, EC 1.1.1.29). Catalysed by glycerate dehydrogenase: AC062_0012.
Glycine => Ammonia. Glycine + Tetrahydrofolate + NAD+ <=> 5,10-Methylenetetrahydrofolate + Ammonia + CO2 + NADH + H+ (R01221, EC 1.4.1.27). Catalysed by dihydrolipoyl dehydrogenase: AC062_0198.
Formate <=> CO2. Formate + NAD+ <=> H+ + CO2 + NADH (R00519, EC 1.17.1.9). Catalysed by formate dehydrogenase iron-sulfur subunit: AC062_1806; formate dehydrogenase subunit gamma: AC062_1805.
Glycolate <=> Glyoxylate. Glycolate + NAD+ <=> Glyoxylate + NADH + H+ (R00717, EC 1.1.1.29). Catalysed by glycerate dehydrogenase: AC062_0012.
L-Glutamate => L-Glutamine. ATP + L-Glutamate + Ammonia <=> ADP + Orthophosphate + L-Glutamine (R00253, EC 6.3.1.2). Catalysed by glutamine synthetase: AC062_1734.
D-Glycerate => 2-Phospho-D-glycerate. D-Glycerate + ATP <=> 2-Phospho-D-glycerate + ADP (R08572, EC 2.7.1.165). Catalysed by glycerate 2-kinase: AC062_1280.
4-Hydroxy-2-oxoglutarate <=> Pyruvate + Glyoxylate (R00470, EC 4.1.3.42). Catalysed by 2-dehydro-3-deoxyphosphogluconate aldolase / (4S)-4-hydroxy-2-oxoglutarate aldolase: AC062_1883.
N-Formylderivatives => Formate. 10-Formyltetrahydrofolate + H2O <=> Formate + Tetrahydrofolate (R00944, EC 3.5.1.10). Catalysed by formyltetrahydrofolate deformylase: AC062_2057.
